Carbohydrate-active enzymes of one genome, by CAZy family (locus or protein name [GenBank protein]).
Glycoside Hydrolases (GH) in 3 proteins; GlycosylTransferases (GT) in 25 proteins; Carbohydrate Esterases (CE) in 1 proteins; Carbohydrate-Binding Modules (CBM) in 2 proteins

GH23 (1): MTVDSCj13_0853 (SlT) [AON67035.1]
GH23+CBM50 (1): MTVDSCj13_0622 (MltD) [AON66819.1]
GHnc (1): MTVDSCj13_1526 [AON67671.1]
GT2 (6): MTVDSCj13_1436 [AON67583.1]; MTVDSCj13_1457 [AON67604.1]; MTVDSCj13_1137 (CgtB) [AON67301.1]; MTVDSCj13_1135 [AON67299.1]; MTVDSCj13_1144 (WaaV) [AON67306.1]; MTVDSCj13_1127 (PglI) [AON67291.1]
GT2+CBM47 (1): MTVDSCj13_1434 [AON67581.1]
GT2+GT2 (1): MTVDSCj13_1134 [AON67298.1]
GT4 (3): MTVDSCj13_1124 (PglA) [AON67288.1]; MTVDSCj13_1126 (PglJ) [AON67290.1]; MTVDSCj13_1128 (PglH) [AON67292.1]
GT9 (2): MTVDSCj13_1132 (WaaC) [AON67296.1]; MTVDSCj13_1145 (WaaF) [AON67307.1]
GT19 (1): MTVDSCj13_0263 (LpxB) [AON66485.1]
GT28 (1): MTVDSCj13_1038 (MurG) [AON67203.1]
GT30 (1): MTVDSCj13_0677 (KdtA) [AON66870.1]
GT42 (1): MTVDSCj13_1138 (CstII) [AON67302.1]
GT51 (1): MTVDSCj13_0488 (PbpA) [AON66692.1]
GT66 (1): MTVDSCj13_1125 (PglB) [AON67289.1]
GT82 (1): MTVDSCj13_1136 (CgtA) [AON67300.1]
GT107+GT107 (1): MTVDSCj13_1406 (KpsC) [AON67553.1]
GT119 (2): MTVDSCj13_1277 (RodA) [AON67436.1]; MTVDSCj13_1037 (FtsW) [AON67202.1]
GTnc (2): MTVDSCj13_1307 (PseG) [AON67464.1]; MTVDSCj13_1437 [AON67584.1]
CE11 (1): MTVDSCj13_0127 (LpxC) [AON66355.1]

Together, these records describe Campylobacter jejuni subsp. jejuni MTVDSCj13.